Organism: Vibrio azureus NBRC 104587. Proteins placed by automatic annotation (unreviewed entries).

Sub-pathway: adenosylcobalamin from cob(II)yrinate a,c-diamide
Step 2 of 7: corrinoid adenosyltransferase (EC 2.5.1.17). Genes: cobO (VAZ01S_002_00200, U3C6J8)
  2 cob(II)yrinate a,c diamide + reduced [electron-transfer flavoprotein] + 2 ATP = 2 adenosylcob(III)yrinate a,c-diamide + 2 triphosphate + oxidized [electron-transfer flavoprotein] + 3 H(+) [RHEA:11528]
  2 cob(II)alamin + reduced [electron-transfer flavoprotein] + 2 ATP = 2 adenosylcob(III)alamin + 2 triphosphate + oxidized [electron-transfer flavoprotein] + 3 H(+) [RHEA:28671]

Not placed at a step:
Other members. Genes: VAZ01S_038_00370 (U3CCT6)

Pathway: adenosylcobalamin biosynthesis (cofactor biosynthesis) in Vibrio azureus NBRC 104587.
